Organism: Marchantia polymorpha
Source: MapMan bin assignment (PLAZA 5.0)

Genes assigned to this bin (1):
- Mapoly0003s0200

MapMan bin: Photosynthesis > photophosphorylation > chlororespiration > NADH dehydrogenase-like (NDH) complex > subcomplex A > component NdhL
Identifier: 1.1.8.1.2.5
Parent bin: Photosynthesis > photophosphorylation > chlororespiration > NADH dehydrogenase-like (NDH) complex > subcomplex A
